Fluorobenzoate degradation in Shewanella sp. (strain ANA-3)
Subsystem of Path2Models BMID000000141152, a genome-scale metabolic model of Shewanella sp. (strain ANA-3). It holds 3 reactions and 3 genes.
The model assigns no subsystems; reactions are grouped by the KEGG pathway of their KEGG reaction, so a group may be only a fragment of its pathway. Arrows are two-way because the pipeline did not curate directions.

1. 4-fluoromuconolactone lactonohydrolase (MNXR60665_i), EC 3.1.1.45
   H2O + 4-Fluoromuconolactone ⇌ 2 H(+) + maleylacetate + fluoride  (intracellular)
   Genes: Shewana3_3286 or Shewana3_3320

2. 5-fluoromuconolactone lactonohydrolase (MNXR60664_i), EC 3.1.1.45
   H2O + 5-Fluoromuconolactone ⇌ 2 H(+) + maleylacetate + fluoride  (intracellular)
   Genes: Shewana3_3286 or Shewana3_3320

3. R08105 (MNXR17844_i), EC 1.3.1.-
   H(+) + NADH(2-) + 4-Fluorocatechol ⇌ 4-Fluorocyclohexadiene-cis,cis-1,2-diol + NAD(+)  (intracellular)
   Genes: Shewana3_3926

Genes: Shewana3_3286, Shewana3_3320, Shewana3_3926